Proline biosynthesis in Tuwongella immobilis

Genome GCF_901538355.1 (Planctomycetota); 4 of 4 orthologous groups present.

- ProB, Glutamate 5-kinase (COG0263; EC 2.7.2.11): GMBLW1_RS07500 (WP_162657308.1, 375 aa)
  L-glutamate + ATP = L-glutamyl 5-phosphate + ADP
- ProA, Gamma-glutamyl phosphate reductase (COG0014; EC 1.2.1.41): GMBLW1_RS16610 (WP_232056245.1, 432 aa)
  L-glutamate 5-semialdehyde + phosphate + NADP(+) = L-glutamyl 5-phosphate + NADPH + H(+)
- ProC, Pyrroline-5-carboxylate reductase (COG0345; EC 1.5.1.2): GMBLW1_RS10025 (WP_162657765.1, 274 aa)
  (1) L-proline + NAD(+) = (S)-1-pyrroline-5-carboxylate + NADH + 2 H(+). (2) L-proline + NADP(+) = (S)-1-pyrroline-5-carboxylate + NADPH + 2 H(+)
- OCDMu, Ornithine cyclodeaminase (COG2423; EC 4.3.1.12): GMBLW1_RS03135 (WP_162656438.1, 318 aa)
  L-ornithine = L-proline + NH4(+)
